Organism: Tripterygium wilfordii
Source: MapMan bin assignment (PLAZA 5.0)

Genes assigned to this bin (1):
- TWI32G0131

MapMan bin: Cytoskeleton organisation > microfilament network > actin polymerisation > Arp2/3 actin polymerization initiation complex > component Arp2
Identifier: 20.2.2.1.1
Parent bin: Cytoskeleton organisation > microfilament network > actin polymerisation > Arp2/3 actin polymerization initiation complex
